L-histidine biosynthesis in Pseudidiomarina halophila

Class: Amino-acid biosynthesis. Proteins placed by automatic annotation (unreviewed entries).

Sub-pathway: L-histidine from 5-phospho-alpha-D-ribose 1-diphosphate
Step 1 of 9: ATP phosphoribosyltransferase (EC 2.4.2.17). Genes: hisG (CWI69_01960, A0A432XZW9)
  1-(5-phospho-beta-D-ribosyl)-ATP + diphosphate = 5-phospho-alpha-D-ribose 1-diphosphate + ATP [RHEA:18473]
Step 3 of 9: phosphoribosyl-AMP cyclohydrolase (EC 3.5.4.19); phosphoribosyl-ATP diphosphatase (EC 3.6.1.31). Genes: hisI (CWI69_01925, A0A432XZM5)
  1-(5-phospho-beta-D-ribosyl)-5'-AMP + H2O = 1-(5-phospho-beta-D-ribosyl)-5-[(5-phospho-beta-D-ribosylamino)methylideneamino]imidazole-4-carboxamide [RHEA:20049]
  1-(5-phospho-beta-D-ribosyl)-ATP + H2O = 1-(5-phospho-beta-D-ribosyl)-5'-AMP + diphosphate + H(+) [RHEA:22828]
Step 4 of 9: 1-(5-phosphoribosyl)-5-[(5-phosphoribosylamino)methylideneamino]imidazole-4-carboxamide isomerase (EC 5.3.1.16). Genes: hisA (CWI69_01935, A0A432XZS3)
  1-(5-phospho-beta-D-ribosyl)-5-[(5-phospho-beta-D-ribosylamino)methylideneamino]imidazole-4-carboxamide = 5-[(5-phospho-1-deoxy-D-ribulos-1-ylimino)methylamino]-1-(5-phospho-beta-D-ribosyl)imidazole-4-carboxamide [RHEA:15469]
Step 5 of 9: imidazole glycerol-phosphate synthase (EC 4.3.2.10). Genes: hisF (CWI69_01930, A0A432XZP9)
  5-[(5-phospho-1-deoxy-D-ribulos-1-ylimino)methylamino]-1-(5-phospho-beta-D-ribosyl)imidazole-4-carboxamide + L-glutamine = D-erythro-1-(imidazol-4-yl)glycerol 3-phosphate + 5-amino-1-(5-phospho-beta-D-ribosyl)imidazole-4-carboxamide + L-glutamate + H(+) [RHEA:24793]
Step 5 of 9: imidazole glycerol-phosphate synthase (EC 4.3.2.10); glutaminase (EC 3.5.1.2). Genes: hisH (CWI69_01940, A0A432XZP3)
  5-[(5-phospho-1-deoxy-D-ribulos-1-ylimino)methylamino]-1-(5-phospho-beta-D-ribosyl)imidazole-4-carboxamide + L-glutamine = D-erythro-1-(imidazol-4-yl)glycerol 3-phosphate + 5-amino-1-(5-phospho-beta-D-ribosyl)imidazole-4-carboxamide + L-glutamate + H(+) [RHEA:24793]
  L-glutamine + H2O = L-glutamate + NH4(+) [RHEA:15889]
Step 6 of 9: imidazoleglycerol-phosphate dehydratase (EC 4.2.1.19); histidinol-phosphatase (EC 3.1.3.15). Genes: hisB (CWI69_01945, A0A432XZR3)
  D-erythro-1-(imidazol-4-yl)glycerol 3-phosphate = 3-(imidazol-4-yl)-2-oxopropyl phosphate + H2O [RHEA:11040]
  L-histidinol phosphate + H2O = L-histidinol + phosphate [RHEA:14465]
Step 7 of 9: histidinol-phosphate transaminase (EC 2.6.1.9). Genes: hisC (CWI69_01950, A0A432XZR9), hisC (CWI69_03855, A0A432Y0T3)
  L-histidinol phosphate + 2-oxoglutarate = 3-(imidazol-4-yl)-2-oxopropyl phosphate + L-glutamate [RHEA:23744]
Step 9 of 9: histidinol dehydrogenase (EC 1.1.1.23). Genes: hisD (CWI69_01955, A0A432Y1Y4)
  L-histidinol + 2 NAD(+) + H2O = L-histidine + 2 NADH + 3 H(+) [RHEA:20641]
